AGORA2 Clostridium botulinum A3 str Loch Maree: Flavonoid, isoflavonoid, and polyphenol metabolism
Organism: Clostridium botulinum A3 str Loch Maree
17 reactions and 15 genes.

1. S-Adenosyl-L-methionine:zymosterol C-methyltransferase
   S-Adenosyl-L-methionine + zymosterol <-> S-Adenosyl-L-homocysteine + Fecosterol + H+  (cytosol)
   Genes: WP_012342476.1 or CLK_RS04120

2. S-Adenosyl-L-methionine: Cycloartenol Methyltransferase
   S-Adenosyl-L-methionine + Cycloartenol <-> 24-Methylenecycloartanol + S-Adenosyl-L-homocysteine + H+  (cytosol)
   Genes: WP_012342476.1 or CLK_RS04120

3. S-adenosyl-L-methionine:16-methoxy-2,3-dihydro-3-hydroxytabersonine N-methyltransferase
   16-Methoxy-2,3-dihydro-3-hydroxytabersonine + S-Adenosyl-L-methionine <-> S-Adenosyl-L-homocysteine + Deacetoxyvindoline + H+  (cytosol)
   Genes: WP_012344416.1 or CLK_RS02355

4. S-Adenosyl-L-methionine:5,7,4-trihydroxyflavone 4-O-methyltransferase
   S-Adenosyl-L-methionine + Apigenin <-> Acacetin + S-Adenosyl-L-homocysteine + H+  (cytosol)
   Genes: CLK_RS03340

5. Deoxylimonate A-ring-lactonohydrolase
   Deoxylimonate + H2O <-> Deoxylimononic acid D-ring-lactone + H+  (cytosol)
   Genes: CLK_RS03405 or CLK_RS02770

6. Gamma-Coniceine reductase
   gamma-Coniceine + NADPH <-> Coniine + NADP+  (cytosol)
   Genes: WP_012344994.1

7. hydroxycinnamoyl-CoA:anthocyanidin 3,5-diglucoside 5-O-glucoside-6-O-hydroxycinnamoyltransferase
   Caffeoyl-CoA + Pelargonidin 3,5-di-beta-D-glucoside <-> CoA + H+ + Pelargonidin 3-glucoside 5-caffeoylglucoside  (cytosol)
   Genes: CLK_RS18080

8. hydroxycinnamoyl-CoA:anthocyanidin 3,5-diglucoside 5-O-glucoside-6-O-hydroxycinnamoyltransferase
   Caffeoyl-CoA + Delphinidin 3,5-diglucoside <-> CoA + Delphinidin 3-glucoside 5-caffoyl-glucoside + H+  (cytosol)
   Genes: CLK_RS18080

9. hydroxycinnamoyl-CoA:anthocyanidin 3,5-diglucoside 5-O-glucoside-6-O-hydroxycinnamoyltransferase
   4-coumaroyl-CoA(4-) + Pelargonidin 3,5-di-beta-D-glucoside <-> Pelargonidin 3-O-beta-D-glucoside 5-O-(6-coumaroyl-beta-D-glucoside) + CoA  (cytosol)
   Genes: CLK_RS18080

10. hydroxycinnamoyl-CoA:anthocyanidin 3,5-diglucoside 5-O-glucoside-6-O-hydroxycinnamoyltransferase
   4-coumaroyl-CoA(4-) + Delphinidin 3,5-diglucoside <-> Delphinidin 3-O-beta-D-glucoside 5-O-(6-coumaroyl-beta-D-glucoside) + CoA  (cytosol)
   Genes: CLK_RS18080

11. hydroxycinnamoyl-CoA:anthocyanidin 3,5-diglucoside 5-O-glucoside-6-O-hydroxycinnamoyltransferase
   Caffeoyl-CoA + Cyanin <-> Cyanidin 3-glucoside 5-caffeoylglucoside + CoA + H+  (cytosol)
   Genes: CLK_RS18080

12. hydroxycinnamoyl-CoA:anthocyanidin 3,5-diglucoside 5-O-glucoside-6-O-hydroxycinnamoyltransferase
   4-coumaroyl-CoA(4-) + Cyanin <-> Cyanidin 3-O-beta-D-glucoside 5-O-(6-coumaroyl-beta-D-glucoside) + CoA  (cytosol)
   Genes: CLK_RS18080

13. (R)-mandelate:NAD+ 2-oxidoreductase
   NAD+ + (R)-Mandelate <-> Benzoylformate + H+ + NADH  (cytosol)
   Genes: CLK_RS15775 or WP_012342578.1

14. (R)-(+)-Citronellal:NAD+ Oxidoreductase
   H2O + NAD+ + (R)-(+)-Citronellal <-> Citronellate + 2 H+ + NADH  (cytosol)
   Genes: CLK_RS15775 or WP_012342578.1

15. (S)-(-)-Citronellal:NAD+ Oxidoreductase
   H2O + NAD+ + (S)-3,7-Dimethyloct-6-enal <-> Citronellate + 2 H+ + NADH  (cytosol)
   Genes: WP_012342578.1 or CLK_RS15775

16. thiomorpholine-3-carboxylate:NADP+ 5,6-oxidoreductase
   NADP+ + Thiomorpholine 3-carboxylate <-> 3,4-Dehydrothiomorpholine-3-carboxylate + H+ + NADPH  (cytosol)
   Genes: WP_012344370.1 or WP_012342804.1 or WP_012341911.1 or WP_012343504.1

17. thiomorpholine-3-carboxylate:NAD+ 5,6-oxidoreductase
   NAD+ + Thiomorpholine 3-carboxylate <-> 3,4-Dehydrothiomorpholine-3-carboxylate + H+ + NADH  (cytosol)
   Genes: WP_012343504.1 or WP_012342804.1 or WP_012341911.1 or WP_012344370.1